A KEGG organism pathway
Organism: Monodelphis domestica (gray short-tailed opossum) (Eukaryotes > Animals > Mammals > Didelphimorphia)
Projected from a reference pathway through KEGG orthologs, so not all of it need apply to this organism.

Interactions and regulation (reference wiring, genes placed by orthology):
SLC8A1/SLC8A3/SLC8A2 is linked to Sodium cation and Calcium cation (relation type not given).
Calcium cation is linked to PLCD4/PLCD3 and MCU (relation type not given).
PLCD4/PLCD3 is linked to ITPR1/ITPR2/ITPR3 via D-myo-Inositol 1,4,5-trisphosphate.
PLCD4/PLCD3 is linked to PRKCA/PRKCB via Diacylglycerol.
ITPR1/ITPR2/ITPR3 is linked to Calcium cation (relation type not given).
PRKCA/PRKCB is linked to Calcium cation (relation type not given).
CHRM1 group (CHRM1, CHRM3, CHRM5, ADRB1, ADRB2, ADRB3, DRD1, HRH2, HTR4, HTR5A, HTR6, HTR7, ADORA2A, ADORA2B, DRD5, 100014635 [HTR5]) activates GNAS/GNAL/100029582 [GNAS].
GNAS/GNAL/100029582 [GNAS] activates ADCY1 group (ADCY1, ADCY2, ADCY3, ADCY4, ADCY7, ADCY8, ADCY9).
ADCY1 group is linked to PRKACB/PRKACA/100032298 [PKA] via 3',5'-Cyclic AMP.
PRKACB/PRKACA/100032298 [PKA] inhibits PLN by phosphorylation.
PLN inhibits ATP2A1 group (ATP2A1, ATP2A2, ATP2A3, 103098393 [ATP2A]).
ATP2A1 group is linked to Calcium cation (relation type not given).
ATP2B1 group (ATP2B1, ATP2B3, ATP2B4, ATP2B2, 100033060 [ATP2B]) is linked to Calcium cation (relation type not given).
STIM1/STIM2 activates ORAI1/ORAI2/ORAI3.
ORAI1/ORAI2/ORAI3 is linked to Calcium cation (relation type not given).
SLN/C5H4orf3/103105292 [SLN] inhibits ATP2A1 group.
The complex of VDAC1/VDAC2/VDAC3 + PPIF + SLC25A6 group (SLC25A6, SLC25A31, SLC25A4, 100010487 [SLC25A4S], 100018337 [SLC25A4S], 100030680 [SLC25A4S], 100031958 [SLC25A4S]) is linked to Calcium cation (relation type not given).
TNNC1/TNNC2 is linked to Calcium cation (relation type not given).
CACNA1C group (CACNA1C, CACNA1D, CACNA1F, CACNA1S) is linked to Calcium cation (relation type not given).
CACNA1C group activates RYR1/RYR2/RYR3.
RYR1/RYR2/RYR3 is linked to Calcium cation (relation type not given).
CACNA1A/CACNA1B/CACNA1E is linked to Calcium cation (relation type not given).
CACNA1G/CACNA1H/CACNA1I is linked to Calcium cation (relation type not given).
CHRNA7 group (CHRNA7, GRIN1, GRIN2A, GRIN2B, GRIN2C, GRIN2D, GRIN3A, GRIN3B, P2RX1, P2RX2, P2RX3, P2RX4, P2RX5, P2RX7, 100022424 [P2RX5], 100020874 [P2RX7]) is linked to Calcium cation (relation type not given).
PHKG2 group (PHKG2, PHKG1, PHKA1, PHKA2, PHKB) binds CALM1 group (CALM1, CALM3, CALML4, CALM2, 100015722 [CALM], 100022649 [CALM]).
CALM1 group activates MYLK3/MYLK/MYLK4, PDE1C/PDE1A and ADCY1/ADCY3/ADCY8.
CALM1 group is linked to Calcium cation (relation type not given).
CALM1 group binds NOS1/NOS2/NOS3.
PPP3CB group (PPP3CB, PPP3CA, PPP3CC, PPP3R1) binds CALM1 group.
PPP3CB group activates NFATC3 group (NFATC3, NFATC1, NFATC4, NFATC2) and TFEB by dephosphorylation.
CAMK1D group (CAMK1D, CAMK1G, CAMK1, CAMK2G, CAMK2D, CAMK2B, CAMK2A, CAMK4) binds CALM1 group.
EGF group (EGF, TGFA, PDGFA, PDGFB, PDGFD, PDGFC, FGF1, FGF2, FGF16, FGF10, FGF5, FGF6, FGF4, FGF3, FGF20, FGF8, FGF9, FGF22, FGF7, FGF17, FGF18, FGF19, FGF23, VEGFA, VEGFB, VEGFC, VEGFD, NGF, HGF, MST1, GDNF) activates EGFR group (EGFR, ERBB2, ERBB3, ERBB4, PDGFRA, PDGFRB, FGFR1, FGFR2, FGFR3, FGFR4, FLT1, FLT4, KDR, NTRK1, NTRK2, NTRK3, MET, MST1R, RET, 100028072 [ERBB3], 100017469 [FLT1]).
EGFR group activates PLCG1/PLCG2.
PLCG1/PLCG2 is linked to ITPR1/ITPR2/ITPR3 via D-myo-Inositol 1,4,5-trisphosphate.
PLCG1/PLCG2 is linked to PRKCA/PRKCB via Diacylglycerol.
F2R group (F2R, BDKRB1, BDKRB2, CHRM1, CHRM2, CHRM3, ADRA1A, ADRA1B, ADRA1D, HRH1, HTR2C, HTR2B, HTR2A, AGTR1, GRPR, CCKAR, CCKBR, CXCR4, EDNRA, EDNRB, NTSR1, TACR1, TACR3, AVPR1A, AVPR1B, OXTR, LHCGR, PTGER1, PTGER3, TBXA2R, PTAFR, TRHR, LTB4R2, CYSLTR1, CYSLTR2, GRM1, GRM5, 100019163 [TACR2], 103105351 [PTGER3], 100619748 [TRHR]) activates GNAQ group (GNAQ, GNA11, GNA14, GNA15).
GNAQ group activates PLCB3 group (PLCB3, PLCB1, PLCB2, PLCB4).
PLCB3 group is linked to ITPR1/ITPR2/ITPR3 via D-myo-Inositol 1,4,5-trisphosphate.
PLCB3 group is linked to PRKCA/PRKCB via Diacylglycerol.
TRB/100617727 [TRBV] activates PLCG1/PLCG2.
100015122 [IGH] group (100015122 [IGH], 100015252 [IGH], 100015424 [IGH], 100015499 [IGH], 100015641 [IGH], 103098203 [IGH]) activates PLCG1/PLCG2.
PLCE1 is linked to ITPR1/ITPR2/ITPR3 via D-myo-Inositol 1,4,5-trisphosphate.
PLCE1 is linked to PRKCA/PRKCB via Diacylglycerol.
PLCE1 is linked to 3',5'-Cyclic AMP (relation type not given).
PLCZ1 is linked to ITPR1/ITPR2/ITPR3 via D-myo-Inositol 1,4,5-trisphosphate.
PLCZ1 is linked to PRKCA/PRKCB via Diacylglycerol.
CASQ1/CASQ2 binds the complex of TRDN + ASPH + RYR1/RYR2/RYR3.
PTK2B is linked to Calcium cation (relation type not given).
CD38 is linked to RYR1/RYR2/RYR3 via Cyclic ADP-ribose.
CD38 is linked to ATP and NADH (relation type not given).
CD38 is linked to TPCN1 via Nicotinic acid adenine dinucleotide phosphate.
TPCN1 is linked to Calcium cation (relation type not given).
SPHK1 is linked to Sphingosine 1-phosphate (relation type not given).
1-Phosphatidyl-1D-myo-inositol 3,5-bisphosphate is linked to TPCN1 and MCOLN1/MCOLN2/MCOLN3 (relation type not given).
MCOLN1/MCOLN2/MCOLN3 is linked to Calcium cation (relation type not given).
ITPKC/ITPKB/ITPKA is linked to Calcium cation (relation type not given).

Genes:
GNA11 (100009763): G protein subunit alpha 11 [K04635]
GNA15 (100009799): G protein subunit alpha 15 [K04637]
GRM5 (100009917): glutamate metabotropic receptor 5 [K04604]
TRB (100010040): T-cell receptor beta-2 chain [K10785]
F2R (100010071): coagulation factor II thrombin receptor [K03914]
SLC8A1 (100010180): solute carrier family 8 member A1 [K05849]
ITPR2 (100010212): inositol 1,4,5-trisphosphate receptor type 2 [K04959]
NGF (100010246): nerve growth factor [K02582]
SLC25A6 (100010363): solute carrier family 25 member 6 [K05863]
MCU (100010373): mitochondrial calcium uniporter [K20858]
100010487: ADP/ATP translocase 3 [K05863]
CASQ2 (100010633): calsequestrin 2 [K23445]
SLC25A31 (100010639): solute carrier family 25 member 31 [K05863]
TBXA2R (100010675): thromboxane A2 receptor [K04264]
CAMK2G (100010898): calcium/calmodulin dependent protein kinase II gamma [K04515; EC 2.7.11.17]
HTR2C (100011052): 5-hydroxytryptamine receptor 2C [K04157]
PPP3CB (100011077): protein phosphatase 3 catalytic subunit beta [K04348; EC 3.1.3.16]
PRKACB (100011211): protein kinase cAMP-activated catalytic subunit beta [K04345; EC 2.7.11.11]
ATP2B1 (100011221): ATPase plasma membrane Ca2+ transporting 1 [K05850; EC 7.2.2.10]
PDGFD (100011261): platelet derived growth factor [K05450]
PLCD4 (100011291): phospholipase [K05857; EC 3.1.4.11]
CACNA1I (100011462): calcium voltage-gated channel subunit alpha1 I [K04856]
CAMK1D (100011530): calcium/calmodulin dependent protein kinase ID [K08794; EC 2.7.11.17]
GNA14 (100011567): G protein subunit alpha 14 [K04636]
GNAQ (100011605): G protein subunit alpha q [K04634]
CAMK2D (100011784): calcium/calmodulin dependent protein kinase II delta [K04515; EC 2.7.11.17]
STIM2 (100011963): stromal interaction molecule 2 [K18196]
SLC25A4 (100011987): solute carrier family 25 member 4 [K05863]
CCKAR (100012052): cholecystokinin [K04194]
PLCZ1 (100012056): phospholipase [K05861; EC 3.1.4.11]
VEGFA (100012132): vascular endothelial growth factor [K05448]
MCOLN3 (100012247): mucolipin 3 [K04994]
MCOLN2 (100012328): mucolipin 2 [K04993]
VDAC2 (100012461): voltage dependent anion channel 2 [K15040]
FGF16 (100012499): fibroblast growth factor 16 [K04358]
FGF10 (100012692): fibroblast growth factor 10 [K04358]
PDGFB (100012899): platelet derived growth factor subunit [K17386]
PHKG2 (100012992): phosphorylase kinase catalytic subunit gamma 2 [K00871; EC 2.7.11.19]
PDGFRA (100013088): platelet derived growth factor receptor alpha [K04363; EC 2.7.10.1]
CHRM1 (100013112): cholinergic receptor muscarinic 1 [K04129]
ADCY2 (100013164): adenylate cyclase 2 [K08042; EC 4.6.1.1]
RYR1 (100013232): ryanodine receptor 1 [K04961]
EDNRB (100013240): endothelin receptor type [K04198]
VEGFC (100013301): vascular endothelial growth factor [K05449]
ITPR1 (100013305): inositol 1,4,5-trisphosphate receptor type 1 [K04958]
ORAI3 (100013345): ORAI calcium release-activated calcium modulator 3 [K16058]
PRKCB (100013346): protein kinase [K19662; EC 2.7.11.13]
PHKG1 (100013442): phosphorylase kinase catalytic subunit gamma 1 [K00871; EC 2.7.11.19]
NTRK3 (100013667): neurotrophic receptor tyrosine kinase 3 [K05101; EC 2.7.10.1]
CACNA1S (100013684): calcium voltage-gated channel subunit alpha1 S [K04857]
NOS1 (100013712): nitric oxide synthase 1 [K13240; EC 1.14.13.39]
TACR3 (100013731): tachykinin receptor 3 [K04224]
GNAL (100013751): G protein subunit alpha L [K04633]
MET (100013788): MET proto-oncogene, receptor tyrosine kinase [K05099; EC 2.7.10.1]
ADCY7 (100013823): adenylate cyclase 7 [K08047; EC 4.6.1.1]
ADCY9 (100013831): adenylate cyclase 9 [K08049; EC 4.6.1.1]
GDNF (100014283): glial cell derived neurotrophic factor [K05452]
CACNA1D (100014450): calcium voltage-gated channel subunit alpha1 [K04851]
PHKA1 (100014543): phosphorylase kinase regulatory subunit alpha 1 [K07190]
100014635: 5-hydroxytryptamine receptor 5B-like [K04161]
FGF5 (100014690): fibroblast growth factor 5 [K04358]
PPIF (100014702): peptidylprolyl isomerase F [K09565; EC 5.2.1.8]
ATP2B3 (100014855): ATPase plasma membrane Ca2+ transporting 3 [K05850; EC 7.2.2.10]
ERBB4 (100014865): erb-b2 receptor tyrosine kinase 4 [K05085; EC 2.7.10.1]
VDAC1 (100014869): voltage dependent anion channel 1 [K05862]
HTR2B (100014874): 5-hydroxytryptamine receptor 2B [K04157]
PPP3CA (100014900): protein phosphatase 3 catalytic subunit alpha [K04348; EC 3.1.3.16]
ATP2A1 (100014945): ATPase sarcoplasmic/endoplasmic reticulum Ca2+ transporting 1 [K05853; EC 7.2.2.10]
100015122: uncharacterized LOC100015122 [K06856]
100015252: tyrosine-protein phosphatase non-receptor type substrate 1 [K06856]
100015424: uncharacterized LOC100015424 [K06856]
100015499: uncharacterized LOC100015499 [K06856]
ATP2A2 (100015597): ATPase sarcoplasmic/endoplasmic reticulum Ca2+ transporting 2 [K05853; EC 7.2.2.10]
100015641: Ig heavy chain Mem5-like [K06856]
100015722: calmodulin-alpha-like [K02183]
CAMK1G (100015744): calcium/calmodulin dependent protein kinase IG [K08794; EC 2.7.11.17]
MYLK3 (100015876): myosin light chain kinase 3 [K00907; EC 2.7.11.18]
CAMK4 (100015956): calcium/calmodulin dependent protein kinase IV [K05869; EC 2.7.11.17]
ORAI1 (100015978): ORAI calcium release-activated calcium modulator 1 [K16056]
RET (100016023): ret proto-oncogene [K05126; EC 2.7.10.1]
HGF (100016122): hepatocyte growth factor [K05460]
PHKA2 (100016219): phosphorylase kinase regulatory subunit alpha 2 [K07190]
PHKB (100016336): phosphorylase kinase regulatory subunit beta [K07190]
ATP2B4 (100016381): ATPase plasma membrane Ca2+ transporting 4 [K05850; EC 7.2.2.10]
CXCR4 (100016627): C-X-C motif chemokine receptor 4 [K04189]
STIM1 (100016753): stromal interaction molecule 1 [K16059]
CHRM2 (100017080): cholinergic receptor muscarinic 2 [K04130]
ERBB2 (100017172): erb-b2 receptor tyrosine kinase 2 [K05083; EC 2.7.10.1]
KDR (100017311): kinase insert domain receptor [K05098; EC 2.7.10.1]
GRIN2B (100017355): glutamate ionotropic receptor NMDA type subunit 2B [K05210]
100017469: vascular endothelial growth factor receptor kdr-like [K05096; EC 2.7.10.1]
CACNA1E (100017762): calcium voltage-gated channel subunit alpha1 E [K04852]
ADRA1A (100017802): adrenoceptor alpha 1A [K04135]
DRD5 (100017852): dopamine receptor D5 [K05840]
AGTR1 (100017858): angiotensin II receptor type 1 [K04166]
NOS3 (100018035): nitric oxide synthase 3 [K13242; EC 1.14.13.39]
CALM1 (100018191): calmodulin 1 [K02183]
ITPKC (100018241): inositol-trisphosphate 3-kinase [K00911; EC 2.7.1.127]
GRIN2A (100018255): glutamate ionotropic receptor NMDA type subunit 2A [K05209]
100018337: ADP/ATP translocase 3-like [K05863]
EDNRA (100018535): endothelin receptor type [K04197]
PDE1C (100019026): calcium/calmodulin-dependent 3',5'-cyclic nucleotide phosphodiesterase 1C [K13755; EC 3.1.4.17]
100019163: substance-K receptor-like [K04223]
AVPR1B (100019397): arginine vasopressin receptor 1B [K04227]
CACNA1F (100019531): calcium voltage-gated channel subunit alpha1 F [K04853]
FGF6 (100019563): fibroblast growth factor 6 [K04358]
MYLK (100019648): myosin light chain kinase [K00907; EC 2.7.11.18]
FGF23 (100019656): fibroblast growth factor 23 [K22428]
HTR5A (100019874): 5-hydroxytryptamine receptor 5A [K04161]
AVPR1A (100020079): arginine vasopressin receptor 1A [K04226]
SLC8A3 (100020311): solute carrier family 8 member A3 [K05849]
PTAFR (100020328): platelet activating factor receptor [K04279]
SLC8A2 (100020329): solute carrier family 8 member A2 [K05849]
TNNC1 (100020553): troponin C1, slow skeletal and cardiac type [K05865]
100020874: P2X purinoceptor 7-like [K05220]
P2RX7 (100020934): P2X purinoceptor 7 [K05220]
PDGFA (100020951): platelet derived growth factor subunit [K04359]
CACNA1A (100021108): calcium voltage-gated channel subunit alpha1 [K04344]
MYLK4 (100021377): myosin light chain kinase family member 4 [K00907; EC 2.7.11.18]
CACNA1C (100021421): calcium voltage-gated channel subunit alpha1 [K04850]
GNAS (100021523): GNAS complex locus [K04632]
FGF19 (100021575): fibroblast growth factor 19 [K22603]
FGF4 (100021631): fibroblast growth factor 4 [K04358]
CALM3 (100021688): calmodulin 3 [K02183]
FGF3 (100021692): fibroblast growth factor 3 [K04358]
TNNC2 (100021819): troponin C2, fast skeletal type [K12042]
FGF20 (100021885): fibroblast growth factor 20 [K04358]
NFATC3 (100021991): nuclear factor of activated T-cells 3 [K04446, K17333]
CACNA1H (100022037): calcium voltage-gated channel subunit alpha1 H [K04855]
100022424: P2X purinoceptor 5-like [K05219]
P2RX3 (100022565): purinergic receptor P2X 3 [K05217]
100022649: calmodulin-alpha-like [K02183]
GRIN3B (100022741): glutamate ionotropic receptor NMDA type subunit 3B [K05214]
GRIN3A (100022944): glutamate ionotropic receptor NMDA type subunit 3A [K05213]
NFATC1 (100023153): nuclear factor of activated T-cells 1 [K04446]
FGF1 (100023197): fibroblast growth factor 1 [K18496]
FGFR3 (100023287): fibroblast growth factor receptor 3 [K05094; EC 2.7.10.1]
FGF8 (100023400): fibroblast growth factor 8 [K04358]
GRIN1 (100023485): glutamate ionotropic receptor NMDA type subunit 1 [K05208]
PLCE1 (100023487): phospholipase [K05860; EC 3.1.4.11]
OXTR (100023545): oxytocin receptor [K04229]
PDGFC (100023701): platelet derived growth factor [K05450]
CACNA1B (100023896): calcium voltage-gated channel subunit alpha1 [K04849]
FGF9 (100023928): fibroblast growth factor 9 [K04358]
BDKRB1 (100023962): bradykinin receptor B1 [K03915]
BDKRB2 (100023990): bradykinin receptor B2 [K03916]
CAMK1 (100024012): calcium/calmodulin dependent protein kinase I [K08794; EC 2.7.11.17]
PLCD3 (100024144): phospholipase [K05857; EC 3.1.4.11]
NOS2 (100024271): nitric oxide synthase 2 [K13241; EC 1.14.13.39]
TRHR (100024485): thyrotropin releasing hormone receptor [K04282]
CAMK2B (100024521): calcium/calmodulin dependent protein kinase II beta [K04515; EC 2.7.11.17]
ATP2B2 (100024542): ATPase plasma membrane Ca2+ transporting 2 [K05850; EC 7.2.2.10]
FGF22 (100024639): fibroblast growth factor 22 [K04358]
HRH1 (100024646): histamine receptor H1 [K04149]
HTR7 (100024655): 5-hydroxytryptamine receptor 7 [K04163]
PRKCA (100024674): protein kinase [K02677; EC 2.7.11.13]
PTK2B (100025175): protein tyrosine kinase 2 beta [K05871; EC 2.7.10.2]
FLT1 (100025304): fms related tyrosine kinase 1 [K05096; EC 2.7.10.1]
ADCY3 (100025332): adenylate cyclase 3 [K08043; EC 4.6.1.1]
NFATC4 (100025432): nuclear factor of activated T-cells 4 [K04446, K17334]
ADRA1B (100025515): adrenoceptor alpha 1B [K04136]
CACNA1G (100025553): calcium voltage-gated channel subunit alpha1 G [K04854]
ITPR3 (100025596): inositol 1,4,5-trisphosphate receptor type 3 [K04960]
FGFR2 (100025727): fibroblast growth factor receptor 2 [K05093; EC 2.7.10.1]
CALML4 (100025795): calmodulin like 4 [K02183]
NTSR1 (100025818): neurotensin receptor 1 [K04211]
FGF7 (100025923): fibroblast growth factor 7 [K04358]
ITPKB (100026399): inositol-trisphosphate 3-kinase [K00911; EC 2.7.1.127]
PTGER1 (100026455): prostaglandin E receptor 1 [K04258]
ADCY8 (100026554): adenylate cyclase 8 [K08048; EC 4.6.1.1]
SPHK1 (100026664): sphingosine kinase 1 [K04718; EC 2.7.1.91]
CHRM5 (100026723): cholinergic receptor muscarinic 5 [K04133]
GRM1 (100026724): glutamate metabotropic receptor 1 [K04603]
DRD1 (100026854): dopamine receptor D1 [K04144]
PRKACA (100026861): protein kinase cAMP-activated catalytic subunit alpha [K04345; EC 2.7.11.11]
MCOLN1 (100027081): mucolipin 1 [K04992]
CHRNA7 (100027128): neuronal acetylcholine receptor subunit alpha-7 [K04809]
ADRB1 (100027410): adrenoceptor beta 1 [K04141]
P2RX2 (100027526): purinergic receptor P2X 2 [K05216]
PDE1A (100027573): phosphodiesterase 1A [K13755; EC 3.1.4.17]
PLCG2 (100027579): phospholipase [K05859; EC 3.1.4.11]
ITPKA (100027749): inositol-trisphosphate 3-kinase [K00911; EC 2.7.1.127]
CHRM3 (100027809): cholinergic receptor muscarinic 3 [K04131]
MST1 (100028009): macrophage stimulating 1 [K23441]
GRIN2C (100028018): glutamate ionotropic receptor NMDA type subunit 2C [K05211]
100028072: receptor tyrosine-protein kinase erbB-3-like [K05084; EC 2.7.10.1]
ERBB3 (100028103): erb-b2 receptor tyrosine kinase 3 [K05084; EC 2.7.10.1]
MST1R (100028150): macrophage stimulating 1 receptor [K05100; EC 2.7.10.1]
RYR2 (100028207): ryanodine receptor 2 [K04962]
HTR6 (100028297): 5-hydroxytryptamine receptor 6 [K04162]
VEGFB (100028411): vascular endothelial growth factor [K16858]
NFATC2 (100028435): nuclear factor of activated T-cells 2 [K17332]
TPCN1 (100028547): two pore segment channel 1 [K16896]
CYSLTR2 (100028891): cysteinyl leukotriene receptor 2 [K04323]
PDGFRB (100028943): platelet derived growth factor receptor beta [K05089; EC 2.7.10.1]
CAMK2A (100028973): calcium/calmodulin dependent protein kinase II alpha [K04515; EC 2.7.11.17]
HTR2A (100029146): 5-hydroxytryptamine receptor 2A [K04157]
NTRK2 (100029389): neurotrophic receptor tyrosine kinase 2 [K04360; EC 2.7.10.1]
PTGER3 (100029509): prostaglandin E receptor 3 [K04260]
TACR1 (100029517): tachykinin receptor 1 [K04222]
100029582: guanine nucleotide-binding protein G(s) subunit alpha [K04632]
EGFR (100029625): epidermal growth factor receptor [K04361; EC 2.7.10.1]
ADORA2A (100029653): adenosine A2a receptor [K04266]
ASPH (100029689): aspartyl/asparaginyl beta-hydroxylase [K00476; EC 1.14.11.16]
CASQ1 (100029745): calsequestrin 1 [K23468]
FGFR1 (100029852): fibroblast growth factor receptor 1 [K04362; EC 2.7.10.1]
VDAC3 (100030164): voltage dependent anion channel 3 [K15041]
TFEB (100030314): transcription factor EB [K15590]
ADCY1 (100030463): adenylate cyclase 1 [K08041; EC 4.6.1.1]
FGF17 (100030474): fibroblast growth factor 17 [K04358]
TRDN (100030563): triadin [K23449]
100030680: ADP/ATP translocase 3 [K05863]
CCKBR (100030831): cholecystokinin [K04195]
ADRA1D (100030860): adrenoceptor alpha 1D [K04137]
LTB4R2 (100030861): leukotriene B4 receptor 2 [K04297]
ADCY4 (100030872): adenylate cyclase 4 [K08044; EC 4.6.1.1]
FGF18 (100031074): fibroblast growth factor 18 [K04358]
PLCB3 (100031263): phospholipase [K05858; EC 3.1.4.11]
ADRB2 (100031542): adrenoceptor beta 2 [K04142]
HTR4 (100031563): 5-hydroxytryptamine receptor 4 [K04160]
RYR3 (100031570): ryanodine receptor 3 [K04963]
PLCB1 (100031660): phospholipase [K05858; EC 3.1.4.11]
HRH2 (100031681): histamine receptor H2 [K04150]
GRPR (100031730): gastrin releasing peptide receptor [K04169]
VEGFD (100031803): vascular endothelial growth factor [K05449]
FGFR4 (100031838): fibroblast growth factor receptor 4 [K05095; EC 2.7.10.1]
PLCB2 (100031869): phospholipase [K05858; EC 3.1.4.11]
100031958: ADP/ATP translocase 3 [K05863]
P2RX1 (100031997): purinergic receptor P2X 1 [K05215]
FLT4 (100032078): fms related tyrosine kinase 4 [K05097; EC 2.7.10.1]
CALM2 (100032171): calmodulin 2 [K02183]
100032298: cAMP-dependent protein kinase catalytic subunit alpha [K04345; EC 2.7.11.11]
P2RX5 (100032493): purinergic receptor P2X 5 [K05219]
PLCG1 (100032696): phospholipase [K01116; EC 3.1.4.11]
TGFA (100032790): transforming growth factor alpha [K08774]
ADRB3 (100032947): adrenoceptor beta 3 [K04143]
GRIN2D (100033038): glutamate ionotropic receptor NMDA type subunit 2D [K05212]
100033060: plasma membrane calcium-transporting ATPase 1-like [K05850; EC 7.2.2.10]
PPP3CC (100033104): protein phosphatase 3 catalytic subunit gamma [K04348; EC 3.1.3.16]
PLCB4 (100033281): phospholipase [K05858; EC 3.1.4.11]
PPP3R1 (100033302): protein phosphatase 3 regulatory subunit B, alpha [K06268]
LHCGR (100033351): luteinizing hormone/choriogonadotropin receptor [K04248]
ORAI2 (100617393): ORAI calcium release-activated calcium modulator 2 [K16057]
ADORA2B (100617435): adenosine A2b receptor [K04267]
100617727: T-cell receptor beta-2 chain [K10785]
PLN (100617747): phospholamban [K05852]
P2RX4 (100618270): purinergic receptor P2X 4 [K05218]
NTRK1 (100618744): neurotrophic receptor tyrosine kinase 1 [K03176; EC 2.7.10.1]
EGF (100619143): epidermal growth factor [K04357]
100619748: thyrotropin-releasing hormone receptor-like [K04282]
ATP2A3 (100619889): sarcoplasmic/endoplasmic reticulum calcium ATPase 3-like [K05853; EC 7.2.2.10]
CD38 (103094598): CD38 molecule [K01242; EC 3.2.2.6, 2.4.99.20]
103098203: uncharacterized LOC103098203 [K06856]
103098393: sarcoplasmic/endoplasmic reticulum calcium ATPase 3-like [K05853; EC 7.2.2.10]
CYSLTR1 (103101601): cysteinyl leukotriene receptor 1 [K04322]
C5H4orf3 (103101789): chromosome 5 open reading frame, human C4orf3 [K26467]
ASPH (103102349): aspartyl/asparaginyl beta-hydroxylase-like [K00476; EC 1.14.11.16]
SLN (103102396): sarcolipin [K22642]
103105292: sarcolipin-like [K22642]
103105351: prostaglandin E2 receptor EP3 subtype-like [K04260]
FGF2 (619384): fibroblast growth factor 2 [K18497]

Compounds on the reference map, across all species:
ATP; NADH; Calcium cation; Diacylglycerol; 3',5'-Cyclic AMP; D-myo-Inositol 1,4,5-trisphosphate; Sodium cation; Sphingosine 1-phosphate; 1-Phosphatidyl-1D-myo-inositol 3,5-bisphosphate; Cyclic ADP-ribose; Nicotinic acid adenine dinucleotide phosphate

This pathway is Calcium signaling pathway - Monodelphis domestica (gray short-tailed opossum).
KEGG pathway mdo04020
Class: Environmental Information Processing > Signal transduction

Ca2+ that enters the cell from the outside is a principal source of signal Ca2+. Entry of Ca2+ is driven by the presence of a large electrochemical gradient across the plasma membrane. Cells use this external source of signal Ca2+ by activating various entry channels with widely different properties. The voltage-operated channels (VOCs) are found in excitable cells and generate the rapid Ca2+ fluxes that control fast cellular processes. There are many other Ca2+-entry channels, such as the receptor-operated channels (ROCs), for example the NMDA (N-methyl-D-aspartate) receptors (NMDARs) that respond to glutamate. There also are second-messenger-operated channels (SMOCs) and store-operated channels (SOCs). The other principal source of Ca2+ for signalling is the internal stores that are located primarily in the endoplasmic/sarcoplasmic reticulum (ER/SR), in which inositol-1,4,5-trisphosphate receptors (IP3Rs) or ryanodine receptors (RYRs) regulate the release of Ca2+. The principal activator of these channels is Ca2+ itself and this process of Ca2+-induced Ca2+ release is central to the mechanism of Ca2+ signalling. Various second messengers or modulators also control the release of Ca2+. IP3, which is generated by pathways using different isoforms of phospholipase C (PLCbeta, delta, epsilon, gamma and zeta), regulates the IP3Rs. Cyclic ADP-ribose (cADPR) releases Ca2+ via RYRs. Nicotinic acid adenine dinucleotide phosphate (NAADP) may activate a distinct Ca2+ release mechanism on separate acidic Ca2+ stores. Ca2+ release via the NAADP-sensitive mechanism may also feedback onto either RYRs or IP3Rs. cADPR and NAADP are generated by CD38. This enzyme might be sensitive to the cellular metabolism, as ATP and NADH inhibit it. The influx of Ca2+ from the environment or release from internal stores causes a very rapid and dramatic increase in cytoplasmic calcium concentration, which has been widely exploited for signal transduction. Some proteins, such as troponin C (TnC) involved in muscle contraction, directly bind to and sense Ca2+. However, in other cases Ca2+ is sensed through intermediate calcium sensors such as calmodulin (CALM).

Related pathways:
MAPK signaling pathway; Phosphatidylinositol signaling system; Apoptosis; Long-term potentiation; Long-term depression
